Organism: Erigeron canadensis
Source: MapMan bin assignment (PLAZA 5.0)

Genes assigned to this bin (4):
ECA233G3149, ECA246G1009, ECA248G3702, ECA248G1901

MapMan bin: Cell wall organisation > hemicellulose > xylan > biosynthesis > xylosyltransferase activities > xylosyltransferase (IRX9)
Identifier: 21.2.2.1.3.1
Parent bin: Cell wall organisation > hemicellulose > xylan > biosynthesis > xylosyltransferase activities
